A KEGG organism pathway
Organism: Corynebacterium terpenotabidum (Prokaryotes > Bacteria > Actinomycetota > Corynebacterium)
Derived from the reference map by orthology, which does not show that the pathway is active here.

## Reactions
* trans-Cinnamate => cis-3-(3-Carboxyethenyl)-3,5-cyclohexadiene-1,2-diol. trans-Cinnamate + Oxygen + NADH + H+ <=> cis-3-(3-Carboxyethenyl)-3,5-cyclohexadiene-1,2-diol + NAD+ (R06783, EC 1.14.12.19). Catalysed by 3-phenylpropionate/trans-cinnamate dioxygenase ferredoxin reductase component: A606_11495.
* trans-3-Hydroxycinnamate => trans-2,3-Dihydroxycinnamate. trans-3-Hydroxycinnamate + Oxygen + NADH + H+ <=> trans-2,3-Dihydroxycinnamate + H2O + NAD+ (R06787, EC 1.14.13.127). Catalysed by 3-(3-hydroxy-phenyl)propionate hydroxylase: mhpA (A606_01150).
* 2-(1,2-Epoxy-1,2-dihydrophenyl)acetyl-CoA <=> 2-Oxepin-2(3H)-ylideneacetyl-CoA (R09837, EC 5.3.3.18). Catalysed by 2-(1,2-epoxy-1,2-dihydrophenyl)acetyl-CoA isomerase: A606_07865.
* 3-Oxo-5,6-dehydrosuberyl-CoA => 5-Carboxy-2-pentenoyl-CoA. 3-Oxo-5,6-dehydrosuberyl-CoA + CoA <=> 5-Carboxy-2-pentenoyl-CoA + Acetyl-CoA (R09839, EC 2.3.1.223). Catalysed by 2-(1,2-epoxy-1,2-dihydrophenyl)acetyl-CoA isomerase: A606_07865.
* 5-Carboxy-2-pentenoyl-CoA => (3S)-3-Hydroxyadipyl-CoA. 5-Carboxy-2-pentenoyl-CoA + H2O <=> (3S)-3-Hydroxyadipyl-CoA (R06942, EC 4.2.1.17). Catalysed by enoyl-CoA hydratase: A606_02695.
* (3S)-3-Hydroxyadipyl-CoA => 3-Oxoadipyl-CoA. (3S)-3-Hydroxyadipyl-CoA + NAD+ <=> 3-Oxoadipyl-CoA + NADH + H+ (R06941, EC 1.1.1.157). Catalysed by 3-hydroxybutyryl-CoA dehydrogenase: A606_04085, A606_01850, A606_03115.
* 3-(3-Hydroxyphenyl)propanoic acid => 3-(2,3-Dihydroxyphenyl)propanoate. 3-(3-Hydroxyphenyl)propanoic acid + Oxygen + NADH + H+ <=> 3-(2,3-Dihydroxyphenyl)propanoate + H2O + NAD+ (R06786, EC 1.14.13.127). Catalysed by 3-(3-hydroxy-phenyl)propionate hydroxylase: mhpA.
* Phenylpropanoate => cis-3-(Carboxy-ethyl)-3,5-cyclo-hexadiene-1,2-diol. Phenylpropanoate + Oxygen + NADH + H+ <=> cis-3-(Carboxy-ethyl)-3,5-cyclo-hexadiene-1,2-diol + NAD+ (R06782, EC 1.14.12.19). Catalysed by 3-phenylpropionate/trans-cinnamate dioxygenase ferredoxin reductase component: A606_11495.
* Phenylpyruvate <=> L-Phenylalanine. L-Phenylalanine + 2-Oxoglutarate <=> Phenylpyruvate + L-Glutamate (R00694, EC 2.6.1.9). Catalysed by histidinol-phosphate aminotransferase: A606_04855, A606_10865.
* 2-Phenylacetamide => Phenylacetic acid. 2-Phenylacetamide + H2O <=> Phenylacetic acid + Ammonia (R02540, EC 3.5.1.4). Catalysed by amidase: A606_05365, A606_00890.
* L-Phenylalanine => 2-Phenylacetamide. L-Phenylalanine + Oxygen <=> 2-Phenylacetamide + CO2 (R00698, EC 1.11.1.21). Catalysed by catalase-peroxidase: A606_08680.
* Phenylethyl alcohol <=> Phenylacetaldehyde. Phenylethyl alcohol + NAD+ <=> Phenylacetaldehyde + NADH + H+ (R02611, EC 1.1.1.90). Catalysed by aryl-alcohol dehydrogenase: A606_06785.

This pathway is Phenylalanine metabolism - Corynebacterium terpenotabidum.
KEGG pathway cter00360
Class: Metabolism > Amino acid metabolism
